# RNA processing > mRNA silencing > miRNA pathway > DCL1-HYL1 miRNA biogenesis complex

Organism: Lotus japonicus
Source: MapMan bin assignment (PLAZA 5.0)

RNA processing > mRNA silencing > miRNA pathway > DCL1-HYL1 miRNA biogenesis complex > endoribonuclease component DCL1 (1):
Lj1g0014116

RNA processing > mRNA silencing > miRNA pathway > DCL1-HYL1 miRNA biogenesis complex > component HYL1 (1):
Lj1g0027819

RNA processing > mRNA silencing > miRNA pathway > DCL1-HYL1 miRNA biogenesis complex > component SERRATE (3):
- Lj3g0000355
- Lj3g0010266
- Lj3g0023562

RNA processing > mRNA silencing > miRNA pathway > DCL1-HYL1 miRNA biogenesis complex > component TOUGH (1):
Lj4g0022759

Identifier: 16.9.2.1
Parent bin: RNA processing > mRNA silencing > miRNA pathway
Child terms with annotated genes: RNA processing > mRNA silencing > miRNA pathway > DCL1-HYL1 miRNA biogenesis complex > endoribonuclease component DCL1 (1); RNA processing > mRNA silencing > miRNA pathway > DCL1-HYL1 miRNA biogenesis complex > component HYL1 (1); RNA processing > mRNA silencing > miRNA pathway > DCL1-HYL1 miRNA biogenesis complex > component SERRATE (3); RNA processing > mRNA silencing > miRNA pathway > DCL1-HYL1 miRNA biogenesis complex > component TOUGH (1)
